ABC transporters - Vibrio chaetopteri
KEGG pathway vck02010
Organism: Vibrio chaetopteri (Prokaryotes > Bacteria > other Gammaproteobacteria > Vibrio)
Derived from the reference map by orthology, which does not show that the pathway is active here.
Class: Environmental Information Processing > Membrane transport

The ATP-binding cassette (ABC) transporters form one of the largest known protein families, and are widespread in bacteria, archaea, and eukaryotes. They couple ATP hydrolysis to active transport of a wide variety of substrates such as ions, sugars, lipids, sterols, peptides, proteins, and drugs. The structure of a prokaryotic ABC transporter usually consists of three components; typically two integral membrane proteins each having six transmembrane segments, two peripheral proteins that bind and hydrolyze ATP, and a periplasmic (or lipoprotein) substrate-binding protein. Many of the genes for the three components form operons as in fact observed in many bacterial and archaeal genomes. On the other hand, in a typical eukaryotic ABC transporter, the membrane spanning protein and the ATP-binding protein are fused, forming a multi-domain protein with the membrane-spanning domain (MSD) and the nucleotide-binding domain (NBD).

## Interactions and regulation (reference wiring, genes placed by orthology)
* Key: -> activation, -| inhibition, => induced expression, =| repressed expression, --- binding, -+- dissociation, ..> indirect effect, -/- lost interaction, ... state change.
* Orthophosphate is linked to the complex of pstB + pstA + pstC/PG915_03680 [pstC] + PG915_03660 [pstS]/PG915_17635 [pstS]/PG915_22305 [pstS] (relation type not given)
* Tungstate is linked to the complex of PG915_08955 [tupC] + PG915_08950 [tupB] + PG915_08945 [tupA] (relation type not given)
* Nitrate/Nitrite/Cyanate is linked to the complex of PG915_11535 [nrtC] + PG915_11540 [nrtB] + PG915_11545 [nrtA] (relation type not given)
* 4-Amino-5-hydroxymethyl-2-methylpyrimidine/N-Formyl-4-amino-5-aminomethyl-2-methylpyrimidine is linked to the complex of PG915_03930 [thiZ] + PG915_03925 [thiX] + PG915_03920 [thiY] (relation type not given)
* Spermidine/Putrescine is linked to the complex of potA + potB + potC + PG915_08815 [potD]/PG915_08820 [potD]/PG915_16475 [potD] (relation type not given)
* Thiamine is linked to the complex of thiQ + thiP + thiB (relation type not given)
* Fe3+ is linked to the complex of PG915_05315 [afuC]/PG915_14270 [afuC]/PG915_17440 [afuC] + PG915_05305 [afuB]/PG915_14275 [afuB]/PG915_17435 [afuB] + PG915_05310 [afuA]/PG915_14280 [afuA]/PG915_17445 [afuA] (relation type not given)
* Molybdate is linked to the complex of PG915_03365 [modF] + modC + modB + modA (relation type not given)
* L-Amino acid is linked to the complex of PG915_08520 [aapP] + PG915_08525 [aapM] + PG915_08530 [aapQ] + PG915_08535 [aapJ] (relation type not given)
* Putrescine is linked to the complex of PG915_16220 [potI] + potG + PG915_16235 [potF] + potH (relation type not given)
* L-Arginine/L-Ornithine is linked to the complex of PG915_10955 [aotP] + PG915_10945 [aotQ] + PG915_10940 [aotM] + PG915_10950 [aotJ] (relation type not given)
* S-Methyl-L-cysteine is linked to the complex of PG915_00740 [yxeO] + PG915_00735 [yxeN] + PG915_00730 [yxeM] (relation type not given)
* Maltose/Maltodextrin is linked to the complex of malK group (malK, PG915_04985 [msmX], PG915_07455 [msmX], PG915_09880 [msmX], PG915_09885 [msmX], PG915_10020 [msmX], PG915_10735 [msmX], PG915_18275 [msmX]) + malG + malF + malE (relation type not given)
* Betaine/Choline/L-Proline is linked to the complex of proV/choV + proW/choW + proX/PG915_16275 [proX]/PG915_17870 [proX] (relation type not given)
* Galactose oligosaccharide/Cyclomaltodextrin/Maltodextrin is linked to malK group (relation type not given)
* Melibiose/Raffinose/Isomaltotriose is linked to PG915_04985 [msmX] group (PG915_04985 [msmX], PG915_07455 [msmX], PG915_09880 [msmX], PG915_09885 [msmX], PG915_10020 [msmX], PG915_10735 [msmX], PG915_18275 [msmX]) (relation type not given)
* Lactose/L-Arabinose is linked to PG915_19940 [lacK] (relation type not given)
* Mannitol/D-Sorbitol is linked to malK group (relation type not given)
* D-Methionine is linked to the complex of metN + PG915_13135 [metI] + metQ (relation type not given)
* Urea is linked to the complex of urtE + urtD + urtC + urtB + urtA (relation type not given)
* Sucrose/Maltose/alpha,alpha-Trehalose is linked to the complex of PG915_21490 [aglE] + PG915_21505 [aglK] group (PG915_21505 [aglK], PG915_04985 [msmX], PG915_07455 [msmX], PG915_09880 [msmX], PG915_09885 [msmX], PG915_10020 [msmX], PG915_10735 [msmX], PG915_18275 [msmX]) + PG915_21500 [aglG] + PG915_21495 [aglF] (relation type not given)
* Aldotetraouronic acid is linked to the complex of PG915_18285 [lplC] + PG915_18280 [lplB] + PG915_18290 [lplA] (relation type not given)
* Oligopeptide is linked to the complex of oppF + PG915_11740 [oppD] + oppC + oppB + PG915_11755 [oppA] (relation type not given)
* Dipeptide/Heme/5-Aminolevulinate is linked to PG915_07350 [dppF] (relation type not given)
* alpha,alpha-Trehalose/Maltose is linked to malK (relation type not given)
* Nickel(2+) is linked to the complex of PG915_05295 [nikE] + PG915_05290 [nikD] + opp1C + opp1B + nikA (relation type not given)
* Cellobiose is linked to the complex of PG915_04985 [msmX] group + PG915_09865 [cebG]/PG915_10030 [cebG] + PG915_09870 [cebF]/PG915_10035 [cebF] + PG915_09875 [cebE]/PG915_10040 [cebE] (relation type not given)
* alpha-1,5-L-Arabinobiose/alpha-1,5-L-Arabinotriose/alpha-1,5-L-Arabinotetraose is linked to PG915_04985 [msmX] group (relation type not given)
* Chitobiose is linked to PG915_04985 [msmX] group (relation type not given)
* Phospholipid is linked to the complex of mlaF + mlaE + PG915_14745 [mlaC] + mlaD + PG915_14740 [mlaB] (relation type not given)
* D-Glucose/D-Mannose is linked to the complex of PG915_04985 [msmX] group + PG915_04980 [gtsC]/PG915_07460 [gtsC] + PG915_04975 [gtsB]/PG915_07465 [gtsB] + PG915_04970 [gtsA]/PG915_07470 [gtsA] (relation type not given)
* Adenosine/Inosine/Uridine is linked to the complex of PG915_13370 [bmpA] + PG915_13385 [nupC] + PG915_13375 [nupA] + PG915_13380 [nupB] (relation type not given)
* AI-2/D-Ribose/D-Xylose is linked to the complex of rbsC + rbsB (relation type not given)
* sn-Glycerol 3-phosphate is linked to the complex of PG915_10400 [ugpC]/PG915_19570 [ugpC] + ugpE/PG915_19560 [ugpE] + ugpA/PG915_19555 [ugpA] + ugpB/PG915_19550 [ugpB] (relation type not given)

## Genes
* PG915_08945: substrate-binding domain-containing protein [K05772]
* PG915_08950: ABC transporter permease [K05773]
* PG915_08955: energy-coupling factor ABC transporter ATP-binding protein [K06857; EC 7.3.2.6]
* PG915_11545: CmpA/NrtA family ABC transporter substrate-binding protein [K15576]
* PG915_11540: ABC transporter permease [K15577]
* PG915_11535: ABC transporter ATP-binding protein [K15578; EC 7.3.2.4]
* PG915_03920: ABC transporter substrate-binding protein [K15598]
* PG915_03925: ABC transporter permease [K15599]
* PG915_03930: ABC transporter ATP-binding protein [K15600]
* modA (PG915_23170): (GenBank) molybdate ABC transporter substrate-binding protein [K02020]
* modB (PG915_23165): (GenBank) molybdate ABC transporter permease subunit [K02018]
* modC (PG915_23160): (GenBank) molybdenum ABC transporter ATP-binding protein ModC [K02017; EC 7.3.2.5]
* PG915_03365: ATP-binding cassette domain-containing protein [K05776]
* PG915_05310: extracellular solute-binding protein [K02012]
* PG915_14280: Fe(3+) ABC transporter substrate-binding protein [K02012]
* PG915_17445: putative 2-aminoethylphosphonate ABC transporter substrate-binding protein [K02012]
* PG915_05305: ABC transporter permease [K02011]
* PG915_14275: ABC transporter permease [K02011]
* PG915_17435: putative 2-aminoethylphosphonate ABC transporter permease subunit [K02011]
* PG915_05315: ABC transporter ATP-binding protein [K02010; EC 7.2.2.7]
* PG915_14270: ABC transporter ATP-binding protein [K02010; EC 7.2.2.7]
* PG915_17440: putative 2-aminoethylphosphonate ABC transporter ATP-binding protein [K02010; EC 7.2.2.7]
* thiB (PG915_15095): (GenBank) thiamine ABC transporter substrate binding subunit [K02064]
* thiP (PG915_15090): (GenBank) thiamine/thiamine pyrophosphate ABC transporter permease [K02063]
* thiQ (PG915_15085): (GenBank) thiamine ABC transporter ATP-binding protein [K02062; EC 7.6.2.15]
* PG915_08815: extracellular solute-binding protein [K11069]
* PG915_08820: extracellular solute-binding protein [K11069]
* PG915_16475: PotD/PotF family extracellular solute-binding protein [K11069]
* potC (PG915_08810): (GenBank) spermidine/putrescine ABC transporter permease PotC [K11070]
* potB (PG915_08805): (GenBank) spermidine/putrescine ABC transporter permease PotB [K11071]
* potA (PG915_08800): (GenBank) spermidine/putrescine ABC transporter ATP-binding protein PotA [K11072; EC 7.6.2.11]
* PG915_16235: extracellular solute-binding protein [K11073]
* PG915_16220: ABC transporter permease subunit [K11074]
* potH (PG915_16225): (GenBank) putrescine ABC transporter permease PotH [K11075]
* potG (PG915_16230): (GenBank) putrescine ABC transporter ATP-binding subunit PotG [K11076; EC 7.6.2.16]
* proX (PG915_07425): (GenBank) glycine betaine/L-proline ABC transporter substrate-binding protein ProX [K02002]
* PG915_16275: choline ABC transporter substrate-binding protein [K02002]
* PG915_17870: glycine betaine ABC transporter substrate-binding protein [K02002]
* proW (PG915_07420): (GenBank) glycine betaine/L-proline ABC transporter permease ProW [K02001]
* choW (PG915_16280): (GenBank) choline ABC transporter permease subunit [K02001]
* proV (PG915_07415): (GenBank) glycine betaine/L-proline ABC transporter ATP-binding protein ProV [K02000; EC 7.6.2.9]
* choV (PG915_16285): (GenBank) choline ABC transporter ATP-binding protein [K02000; EC 7.6.2.9]
* malE (PG915_21245): (GenBank) maltose/maltodextrin ABC transporter substrate-binding protein MalE [K10108]
* malE (PG915_21300): (GenBank) maltose/maltodextrin ABC transporter substrate-binding protein MalE [K10108]
* malF (PG915_21250): (GenBank) maltose ABC transporter permease MalF [K10109]
* malG (PG915_21255): (GenBank) maltose ABC transporter permease MalG [K10110]
* malK (PG915_21240): (GenBank) maltose/maltodextrin ABC transporter ATP-binding protein MalK [K10111; EC 7.5.2.-]
* PG915_04985: ABC transporter ATP-binding protein [K10112; EC 7.5.2.-]
* PG915_07455: ABC transporter ATP-binding protein [K10112; EC 7.5.2.-]
* PG915_09880: ABC transporter ATP-binding protein [K10112; EC 7.5.2.-]
* PG915_09885: ABC transporter ATP-binding protein [K10112; EC 7.5.2.-]
* PG915_10020: ABC transporter ATP-binding protein [K10112; EC 7.5.2.-]
* PG915_10735: ABC transporter ATP-binding protein [K10112; EC 7.5.2.-]
* PG915_18275: ABC transporter ATP-binding protein [K10112; EC 7.5.2.-]
* PG915_19940: ABC transporter ATP-binding protein [K10191]
* PG915_21490: ABC transporter substrate-binding protein [K10232]
* PG915_21495: carbohydrate ABC transporter permease [K10233]
* PG915_21500: carbohydrate ABC transporter permease [K10234]
* PG915_21505: ABC transporter ATP-binding protein [K10235]
* PG915_18290: extracellular solute-binding protein [K17318]
* PG915_18280: ABC transporter permease [K17319]
* PG915_18285: carbohydrate ABC transporter permease [K17320]
* PG915_09875: ABC transporter substrate-binding protein [K10240]
* PG915_10040: sugar ABC transporter substrate-binding protein [K10240]
* PG915_09870: carbohydrate ABC transporter permease [K10241]
* PG915_10035: carbohydrate ABC transporter permease [K10241]
* PG915_09865: carbohydrate ABC transporter permease [K10242]
* PG915_10030: carbohydrate ABC transporter permease [K10242]
* PG915_14745: phospholipid-binding protein MlaC [K07323]
* mlaD (PG915_14750): (GenBank) outer membrane lipid asymmetry maintenance protein MlaD [K02067]
* mlaE (PG915_14755): (GenBank) lipid asymmetry maintenance ABC transporter permease subunit MlaE [K02066]
* PG915_14740: lipid asymmetry maintenance protein MlaB [K07122]
* mlaF (PG915_14760): (GenBank) phospholipid ABC transporter ATP-binding protein MlaF [K02065]
* PG915_13370: BMP family protein [K07335]
* PG915_13380: ABC transporter permease [K23535]
* PG915_13385: ABC transporter permease [K23536]
* PG915_13375: ABC transporter ATP-binding protein [K23537]
* PG915_04970: ABC transporter substrate-binding protein [K17315]
* PG915_07470: ABC transporter substrate-binding protein [K17315]
* PG915_04975: carbohydrate ABC transporter permease [K17316]
* PG915_07465: carbohydrate ABC transporter permease [K17316]
* PG915_04980: carbohydrate ABC transporter permease [K17317]
* PG915_07460: carbohydrate ABC transporter permease [K17317]
* rbsB (PG915_22110): (GenBank) ribose ABC transporter substrate-binding protein RbsB [K10439]
* rbsC (PG915_22105): (GenBank) ribose ABC transporter permease [K10440]
* rbsD (PG915_22095): (GenBank) D-ribose pyranase [K06726; EC 5.4.99.62]
* ugpB (PG915_10385): (GenBank) sn-glycerol-3-phosphate ABC transporter substrate-binding protein UgpB [K05813]
* PG915_19550: ABC transporter substrate-binding protein [K05813]
* ugpA (PG915_10390): (GenBank) sn-glycerol-3-phosphate ABC transporter permease UgpA [K05814]
* PG915_19555: carbohydrate ABC transporter permease [K05814]
* ugpE (PG915_10395): (GenBank) sn-glycerol-3-phosphate ABC transporter permease UgpE [K05815]
* PG915_19560: carbohydrate ABC transporter permease [K05815]
* PG915_10400: sn-glycerol-3-phosphate import ATP-binding protein UgpC [K05816; EC 7.6.2.10]
* PG915_19570: ABC transporter ATP-binding protein [K05816; EC 7.6.2.10]
* PG915_03660: PstS family phosphate ABC transporter substrate-binding protein [K02040]
* PG915_17635: phosphate ABC transporter substrate-binding protein [K02040]
* PG915_22305: phosphate ABC transporter substrate-binding protein [K02040]
* PG915_03680: ABC transporter permease subunit [K02037]
* pstC (PG915_17630): (GenBank) phosphate ABC transporter permease subunit PstC [K02037]
* pstA (PG915_03685): (GenBank) phosphate ABC transporter permease PstA [K02038]
* pstA (PG915_17625): (GenBank) phosphate ABC transporter permease PstA [K02038]
* pstB (PG915_03690): (GenBank) phosphate ABC transporter ATP-binding protein PstB [K02036; EC 7.3.2.1]
* pstB (PG915_17620): (GenBank) phosphate ABC transporter ATP-binding protein PstB [K02036; EC 7.3.2.1]
* PG915_08535: amino acid ABC transporter substrate-binding protein [K09969]
* PG915_08530: amino acid ABC transporter permease [K09970]
* PG915_08525: amino acid ABC transporter permease [K09971]
* PG915_08520: amino acid ABC transporter ATP-binding protein [K09972; EC 7.4.2.1]
* PG915_00730: amino acid ABC transporter substrate-binding protein [K16961]
* PG915_00735: amino acid ABC transporter permease [K16962]
* PG915_00740: amino acid ABC transporter ATP-binding protein [K16963]
* PG915_10950: ABC transporter substrate-binding protein [K10022]
* PG915_10940: ABC transporter permease [K10023]
* PG915_10945: ABC transporter permease [K10024]
* PG915_10955: ABC transporter ATP-binding protein [K10025; EC 7.4.2.1]
* metQ (PG915_13140): (GenBank) methionine ABC transporter substrate-binding lipoprotein MetQ [K02073]
* PG915_13135: methionine ABC transporter permease [K02072]
* metN (PG915_13130): (GenBank) methionine ABC transporter ATP-binding protein MetN [K02071]
* urtA (PG915_16990): (GenBank) urea ABC transporter substrate-binding protein [K11959]
* urtB (PG915_16985): (GenBank) urea ABC transporter permease subunit UrtB [K11960]
* urtC (PG915_16980): (GenBank) urea ABC transporter permease subunit UrtC [K11961]
* urtD (PG915_16975): (GenBank) urea ABC transporter ATP-binding protein UrtD [K11962]
* urtE (PG915_16970): (GenBank) urea ABC transporter ATP-binding subunit UrtE [K11963]
* PG915_11755: ABC transporter substrate-binding protein [K15580]
* oppB (PG915_11750): (GenBank) oligopeptide ABC transporter permease OppB [K15581]
* oppC (PG915_11745): (GenBank) oligopeptide ABC transporter permease OppC [K15582]
* PG915_11740: ABC transporter ATP-binding protein [K15583]
* oppF (PG915_11735): (GenBank) murein tripeptide/oligopeptide ABC transporter ATP binding protein OppF [K10823]
* PG915_07350: ATP-binding cassette domain-containing protein [K12372]
* PG915_10490: ABC transporter permease [K19227]
* sapC (PG915_10495): (GenBank) putrescine export ABC transporter permease SapC [K19228]
* PG915_10500: oligopeptide/dipeptide ABC transporter ATP-binding protein [K19229]
* PG915_10505: ATP-binding cassette domain-containing protein [K19230]
* nikA (PG915_05275): (GenBank) nickel ABC transporter substrate-binding protein [K15584]
* opp1B (PG915_05280): (GenBank) nickel/cobalt ABC transporter permease [K15585]
* opp1C (PG915_05285): (GenBank) nickel/cobalt ABC transporter permease [K15586]
* PG915_05290: ABC transporter ATP-binding protein [K15587; EC 7.2.2.11]
* PG915_05295: ABC transporter ATP-binding protein [K10824; EC 7.2.2.11]
* PG915_21745: extracellular solute-binding protein [K13893]
